MapMan bin: Protein homeostasis > protein quality control > ER Quality Control (ERQC) machinery > BiP chaperone system > co-chaperone (P58/ERdj6)
Species: Petunia axillaris
Database: MapMan bin assignment (PLAZA 5.0)
Identifier: 19.1.1.2.3
Parent bin: Protein homeostasis > protein quality control > ER Quality Control (ERQC) machinery > BiP chaperone system

Genes assigned to this bin (1):
- Peaxi162Scf00182g00120
